# Pertussis - Orrella daihaiensis
KEGG pathway odh05133
Organism: Orrella daihaiensis (Prokaryotes > Bacteria > Betaproteobacteria > Orrella)
Projected from a reference pathway through KEGG orthologs, so not all of it need apply to this organism.
Only part of this genome's gene assignments is listed here.
Class: Human Diseases > Infectious disease: bacterial

Genes:
pagP (DHf2319_01985): lipid IV(A) palmitoyltransferase PagP [K12973; EC 2.3.1.251]
